Organism: Homo sapiens
Evidence: text mining, prediction, high-throughput screens or automatic expansion of pathway diagrams; not curated as such by hand

Text-mined or predicted regulation:
E2F4 (Transcription factor E2F4) regulates transcription of [this gene product] [HTRIdb, PAZAR, DoRothEA confidence D; PMID 17531812]
Transcription factors without a cited paper, each regulates transcription of [this gene product]: CEBPA, CTCF, E2F1, ESR1, ETS1, FOS, GATA2, HNF4A, PRDM14, STAT1, TFAP2C [PAZAR, DoRothEA confidence D]; NFYA, NFYB [ENCODE-proximal]

Target: ZNF92
Identifier: Q03936
Protein name: Zinc finger protein 92